A KEGG organism pathway
Organism: Streptomyces goshikiensis (Prokaryotes > Bacteria > Actinomycetota > Streptomyces)
Derived from the reference map by orthology, which does not show that the pathway is active here.

## Reaction sequence 1
1) Sulfate <=> Adenylyl sulfate. ATP + Sulfate <=> Diphosphate + Adenylyl sulfate (R00529, EC 2.7.7.4). Catalysed by sulfate adenylyltransferase subunit 1: PET44_25325; sulfate adenylyltransferase subunit 2: cysD (PET44_25330).
2) Adenylyl sulfate => 3'-Phosphoadenylyl sulfate. ATP + Adenylyl sulfate <=> ADP + 3'-Phosphoadenylyl sulfate (R00509, EC 2.7.1.25). Catalysed by adenylylsulfate kinase: cysC (PET44_25335).
3) 3'-Phosphoadenylyl sulfate => Sulfite. Thioredoxin + 3'-Phosphoadenylyl sulfate <=> Thioredoxin disulfide + Sulfite + Adenosine 3',5'-bisphosphate (R02021, EC 1.8.4.8). Catalysed by phosphoadenosine phosphosulfate reductase: PET44_25340.
4) Sulfite <=> Hydrogen sulfide. Hydrogen sulfide + 3 NADP+ + 3 H2O <=> Sulfite + 3 NADPH + 3 H+ (R00858, EC 1.8.1.2). Catalysed by sulfite reductase (NADPH) flavoprotein alpha-component: PET44_27315. Alternatively: Hydrogen sulfide + 6 Oxidized ferredoxin + 3 H2O <=> Sulfite + 6 Reduced ferredoxin + 6 H+ (R00859, EC 1.8.7.1). Catalysed by sulfite reductase (ferredoxin): PET44_25350.

## Reaction sequence 2
1) L-Serine => O-Acetyl-L-serine. L-Serine + Acetyl-CoA <=> O-Acetyl-L-serine + CoA (R00586, EC 2.3.1.30). Catalysed by serine O-acetyltransferase: PET44_35105.
2) O-Acetyl-L-serine + Hydrogen sulfide => L-Cysteine. O-Acetyl-L-serine + Hydrogen sulfide <=> L-Cysteine + Acetate (R00897, EC 2.5.1.47). Catalysed by cysteine synthase: PET44_22530, PET44_35100, PET44_35215, PET44_04920.

## Further reactions
Thiosulfate => Tetrathionate. 2 Thiosulfate + Decylubiquinone <=> Tetrathionate + Decylubiquinol (R07177, EC 1.8.5.2). Catalysed by thiosulfate dehydrogenase (quinone) large subunit: PET44_14405, PET44_19845.
O-Succinyl-L-homoserine + Hydrogen sulfide => Succinate + L-Homocysteine. O-Succinyl-L-homoserine + Hydrogen sulfide <=> L-Homocysteine + Succinate (R01288, EC 2.5.1.48). Catalysed by cystathionine gamma-synthase: PET44_20480.
Thiosulfate => Sulfite. Thiosulfate + Cyanide ion <=> Sulfite + Thiocyanate (R01931, EC 2.8.1.1). Catalysed by thiosulfate/3-mercaptopyruvate sulfurtransferase: PET44_15250, PET44_21980, PET44_24520.
Alkanesulfonate => Sulfite. Alkanesulfonate + Reduced FMN + Oxygen <=> Aldehyde + FMN + Sulfite + H2O (R07210, EC 1.14.14.5). Catalysed by FMN reductase: ssuE (PET44_24705), PET44_01230.
Methanesulfonic acid => Sulfite. Methanesulfonic acid + Reduced FMN + Oxygen <=> FMN + Sulfite + H2O + Formaldehyde (R10206, EC 1.14.14.34, 1.14.14.5). Catalysed by FMN reductase: ssuE, PET44_01230.

## Other genes on the map
PET44_25320: ABC transporter substrate-binding protein [K15553]
PET44_25310: ABC transporter permease subunit [K15554]
PET44_25315: ABC transporter ATP-binding protein [K15555; EC 7.6.2.14]

This pathway is Sulfur metabolism - Streptomyces goshikiensis.
KEGG pathway sgk00920
Class: Metabolism > Energy metabolism

## Modules complete in this genome
Cysteine biosynthesis, serine => cysteine (M00021)
Assimilatory sulfate reduction, sulfate => H2S (M00176)
